Calvin cycle in Litorivita pollutaquae

Class: Carbohydrate biosynthesis. Proteins placed by automatic annotation (unreviewed entries).

Member: fructose-bisphosphate aldolase (EC 4.1.2.13). Genes: DI396_12235 (A0A2V4NL47)
  beta-D-fructose 1,6-bisphosphate = D-glyceraldehyde 3-phosphate + dihydroxyacetone phosphate [RHEA:14729]
